Organism: Paracoccus lutimaris. Proteins placed by automatic annotation (unreviewed entries).

Other members. Genes: acpP (DFP89_11576, A0A368YME5)

Pathway: KDO(2)-lipid A biosynthesis (glycolipid biosynthesis) in Paracoccus lutimaris.
